Reactions with no subsystem in Penicillium paneum (part 1 of 11)
Subsystem of Ppaneum (Penicillium-GEMs), a genome-scale metabolic model of Penicillium paneum. It holds 2286 reactions and 1484 genes.

- nonadecane-2,4,6,8,10,12,14,16,18-nononyl-[acp] -> 2-[4-(2,4-dihydroxy-6-methylphenyl)-2,4-dioxobutyl]-4,6-dihydroxybenzoyl-[acp] + 2 H2O in the CCO-CYTOSOL. no name ENZRXN-24102, encoded by unknown gene.
- 2-[4-(2,4-dihydroxy-6-methylphenyl)-2,4-dioxobutyl]-4,6-dihydroxybenzoyl-[acp] -> a holo-[acyl-carrier protein] + bikisocoumarin in the CCO-CYTOSOL. no name ENZRXN-24103, encoded by unknown gene.
- a holo-[acyl-carrier protein] + pentadecanoyl-CoA <-> pentadecanoyl-[acp] + CoA in the CCO-CYTOSOL. [ACP]acetyltransferase, encoded by PpanFM227S019-1g05422.
- pentadecanoyl-[acp] + H2O -> a holo-[acyl-carrier protein] + pentadecanoate in the CCO-CYTOSOL. acyl-ACP-hydrolase, encoded by PpanFM227S019-1g05422.
- a holo-[acyl-carrier protein] + icosanoyl-CoA <-> an arachidoyl-[acp] + CoA in the CCO-CYTOSOL. [ACP]acetyltransferase, encoded by PpanFM227S019-1g05422.
- an arachidoyl-[acp] + H2O -> a holo-[acyl-carrier protein] + arachidate in the CCO-CYTOSOL. acyl-ACP-hydrolase, encoded by PpanFM227S019-1g05422.
- a holo-[acyl-carrier protein] + (9Z,12E)-hexadecadienoyl-CoA <-> a (2E,7Z)-hexadeca-2,7-dienoyl-[acp] + CoA in the CCO-CYTOSOL. [ACP]acetyltransferase, encoded by PpanFM227S019-1g05422.
- a (2E,7Z)-hexadeca-2,7-dienoyl-[acp] + H2O -> a holo-[acyl-carrier protein] + (7Z,10Z)-hexadecadienoate in the CCO-CYTOSOL. acyl-ACP-hydrolase, encoded by PpanFM227S019-1g05422.
- a holo-[acyl-carrier protein] + a hexadecenoyl-CoA (n-C16:1CoA) <-> hexadecenoyl-[acp] + CoA in the CCO-CYTOSOL. [ACP]acetyltransferase, encoded by PpanFM227S019-1g05422.
- hexadecenoyl-[acp] + NADH + oxygen -> a (2E,7Z)-hexadeca-2,7-dienoyl-[acp] + NAD+ + 2 H2O in the CCO-CYTOSOL. oleate delta-12 desaturase, encoded by PpanFM227S050-3g09326.
- hexadecenoyl-[acp] + H2O -> a holo-[acyl-carrier protein] + a hexadecenoates in the CCO-CYTOSOL. acyl-ACP-hydrolase, encoded by PpanFM227S019-1g05422.
- a holo-[acyl-carrier protein] + stearoyl-CoA <-> CoA + a stearoyl-[acp] in the CCO-CYTOSOL. [ACP]acetyltransferase, encoded by PpanFM227S019-1g05422.
- a stearoyl-[acp] + H2O -> a holo-[acyl-carrier protein] + stearate in the CCO-CYTOSOL. acyl-ACP-hydrolase, encoded by PpanFM227S019-1g05422.
- a holo-[acyl-carrier protein] + hexanoyl-CoA <-> CoA + a hexanoyl-[acyl-carrier-protein] in the CCO-CYTOSOL. [ACP]acetyltransferase, encoded by PpanFM227S019-1g05422.
- a hexanoyl-[acyl-carrier-protein] + malonyl-CoA + H+ -> a 3-oxo-octanoyl-[acp] + CO2 + CoA in the CCO-CYTOSOL. no name ENZRXN-21692, encoded by PpanFM227S019-1g05421.
- a 3-oxo-octanoyl-[acp] + NADPH + H+ -> a (3R)-3-hydroxyoctanoyl-[acp] + NADP+ in the CCO-CYTOSOL. 3-oxo-octanoyl-[acyl-carrier protein] reductase, encoded by PpanFM227S019-1g05420 or PpanFM227S019-1g05421.
- a (3R)-3-hydroxyoctanoyl-[acp] -> a trans oct-2-enoyl-[acp] + H2O in the CCO-CYTOSOL. (3R)-3-hydroxyoctanoyl-[acyl-carrier protein] hydro-lyase (oct-2-enoyl-[acyl-carrier protein]-forming), encoded by PpanFM227S019-1g05422.
- a trans oct-2-enoyl-[acp] + NADPH <-> NADP+ + an octanoyl-[acp] in the CCO-CYTOSOL. enoyl-ACP reductase, encoded by PpanFM227S019-1g05422.
- a [lipoyl-carrier protein]-L-lysine + an octanoyl-[acp] -> a holo-[acyl-carrier protein] + a [lipoyl-carrier protein] N6-octanoyl-L-lysine + H+ in the CCO-CYTOSOL. no name ENZRXN3O-10771, encoded by PpanFM227S024-7g06513.
- a holo-[acyl-carrier protein] + ATP + 2-aminoisobutyrate -> AMP + a 2-aminoisobutanoyl-[acp] + diphosphate in the CCO-CYTOSOL. no name ENZRXN-23806, encoded by PpanFM227S033-1g07645.
- ATP + fumiquinazoline F-indoline-3'-ol + a 2-aminoisobutanoyl-[acp] + H2O -> AMP + fumiquinazoline F-indoline-3'-ol-2'-2-aminoisobutanoyl-[acp] + diphosphate + 3 H+ in the CCO-CYTOSOL. no name ENZRXN-23805, encoded by PpanFM227S033-1g07645.
- a holo-[acyl-carrier protein] + 6-trans-tridecenoyl-CoA <-> tridecanoyl-[acp] + CoA in the CCO-CYTOSOL. [ACP]acetyltransferase, encoded by PpanFM227S019-1g05422.
- tridecanoyl-[acp] + H2O -> a holo-[acyl-carrier protein] + tridecanoate in the CCO-CYTOSOL. acyl-ACP-hydrolase, encoded by PpanFM227S019-1g05422.
- acetyl-CoA + a holo-[acyl-carrier protein] + 6 malonyl-CoA + 6 H+ -> 6 CO2 + 7 CoA + 1-(2,4-dihydroxy-6-methylphenyl)octane-1,3,5,7-tetrone-[acp] + H2O in the CCO-CYTOSOL. 2-(2,4-dihydroxy-6-methylbenzoyl)benzene-1,3,5-triol synthase, encoded by PpanFM227S078-1g11052.
- 1-(2,4-dihydroxy-6-methylphenyl)octane-1,3,5,7-tetrone-[acp] -> a holo-[acyl-carrier protein] + 2-(2,4-dihydroxy-6-methylbenzoyl)benzene-1,3,5-triol in the CCO-CYTOSOL. no name ENZRXN-23761, encoded by PpanFM227S078-1g11052.
- a holo-[acyl-carrier protein] + ATP + L-pipecolate -> AMP + a D-pipecolyl-[acp] + diphosphate in the CCO-CYTOSOL. no name ENZRXN-23871, encoded by PpanFM227S016-2g04887.
- 3 ATP + L-2-amino-8-oxodecanoate + 9-N-methoxy-tryptophan + a D-pipecolyl-[acp] + L-isoleucine -> 3 AMP + an apicidin-[acp] + 3 diphosphate + 4 H+ in the CCO-CYTOSOL. no name ENZRXN-23863, encoded by PpanFM227S033-1g07645.
- an apicidin-[acp] -> a holo-[acyl-carrier protein] + apicidin in the CCO-CYTOSOL. apidicin synthetase, encoded by PpanFM227S033-1g07645.
- a holo-[acyl-carrier protein] + propanoyl-CoA -> CoA + a propanoyl-[acp] in the CCO-CYTOSOL. acetyl coenzyme A-acyl-carrier-protein transacylase, encoded by PpanFM227S019-1g05422.
- a malonyl-[acp] + a propanoyl-[acp] -> a holo-[acyl-carrier protein] + 3-oxopentanoyl-[acp] + CO2 in the CCO-CYTOSOL. 3-oxoacyl-[acyl-carrier-protein] synthase, encoded by PpanFM227S019-1g05420 or PpanFM227S019-1g05421.
- a holo-[acyl-carrier protein] + palmitoyl-CoA <-> CoA + a palmitoyl-[acp] in the CCO-CYTOSOL. [ACP]acetyltransferase, encoded by PpanFM227S019-1g05422.
- sn-glycerol 3-phosphate + a palmitoyl-[acp] -> 1-palmitoylglycerol 3-phosphate + a holo-[acyl-carrier protein] in the CCO-CYTOSOL. no name ENZRXN0-7990, encoded by PpanFM227S068-1g10573.
- a holo-[acyl-carrier protein] + myristoyl-CoA <-> CoA + a myristoyl-[acp] in the CCO-CYTOSOL. [ACP]acetyltransferase, encoded by PpanFM227S019-1g05422.
- sn-glycerol 3-phosphate + a myristoyl-[acp] -> a holo-[acyl-carrier protein] + 1-myristoylglycerol 3-phosphate in the CCO-CYTOSOL. no name ENZRXN0-7989, encoded by PpanFM227S068-1g10573.
- 3 acetyl-CoA + a holo-[acyl-carrier protein] + 3 NADPH + 3 H+ -> CO2 + 3 CoA + a triketide-[acp] + 3 NADP+ + H2O in the CCO-CYTOSOL. fusaric acid polyketide synthase, encoded by PpanFM227S010-6g03521 or PpanFM227S016-2g04849 or PpanFM227S032-1g07497.
- a holo-[acyl-carrier protein] + an acyl-CoA <-> an acyl-[acyl-carrier protein] + CoA in the CCO-CYTOSOL. [ACP]acetyltransferase, encoded by PpanFM227S019-1g05422.
- an acyl-[acyl-carrier protein] + a 1-acyl-sn-glycerol 3-phosphate -> a holo-[acyl-carrier protein] + a 1,2-diacyl-sn-glycerol 3-phosphate in the CCO-CYTOSOL. no name ENZRXN0-6620, encoded by PpanFM227S010-6g03479.
- a holo-[acyl-carrier protein] + malonyl-CoA <-> CoA + a malonyl-[acp] in the CCO-CYTOSOL. malonyl CoA-acyl carrier protein transacylase, encoded by PpanFM227S019-1g05422.
- a dodecanoyl-[acp] + a malonyl-[acp] -> a 3-oxo-myristoyl-[acp] + a holo-[acyl-carrier protein] + CO2 in the CCO-CYTOSOL. 3-oxoacyl-[acyl-carrier-protein] synthase, encoded by PpanFM227S019-1g05420 or PpanFM227S019-1g05421.
- a 3-oxo-myristoyl-[acp] + NADPH <-> NADP+ + a (3R)-3-hydroxymyristoyl-[acp] in the CCO-CYTOSOL. 3-oxoacyl-[acyl-carrier-protein] reductase, encoded by PpanFM227S019-1g05420 or PpanFM227S019-1g05421.
- a (3R)-3-hydroxymyristoyl-[acp] <-> a trans tetradec-2-enoyl-[acp] + H2O in the CCO-CYTOSOL. 3-hydroxypalmitoyl-[acyl-carrier-protein] dehydratase, encoded by PpanFM227S019-1g05422.
- a myristoyl-[acp] + NADP+ <-> NADPH + a trans tetradec-2-enoyl-[acp] in the CCO-CYTOSOL. enoyl-ACP reductase, encoded by PpanFM227S019-1g05422.
- a holo-[acyl-carrier protein] + butanoyl-CoA <-> a butyryl-[acp] + CoA in the CCO-CYTOSOL. [ACP]acetyltransferase, encoded by PpanFM227S019-1g05422.
- a butyryl-[acp] + malonyl-CoA + H+ -> a 3-oxo-hexanoyl-[acp] + CO2 + CoA in the CCO-CYTOSOL. no name ENZRXN-15297, encoded by PpanFM227S019-1g05421.
- NADP+ + a (3R)-3-hydroxyhexanoyl-[acp] <-> a 3-oxo-hexanoyl-[acp] + NADPH in the CCO-CYTOSOL. 3-oxoacyl-[acyl-carrier-protein] reductase, encoded by PpanFM227S019-1g05420 or PpanFM227S019-1g05421.
- a butyryl-[acp] + H2O -> a holo-[acyl-carrier protein] + butanoate in the CCO-CYTOSOL. acyl-ACP-hydrolase, encoded by PpanFM227S019-1g05422.
- acetyl-CoA + a holo-[acyl-carrier protein] + 6 malonyl-CoA + 6 H+ -> 6 CO2 + 7 CoA + pentadecane-2,4,6,8,10,12,14-heptonyl-[acp] in the CCO-CYTOSOL. no name ENZRXN-24032, encoded by PpanFM227S042-3g08628.
- pentadecane-2,4,6,8,10,12,14-heptonyl-[acp] + NAD(P)H + H+ -> a holo-[acyl-carrier protein] + 6-O-demethylfusarubinaldehyde + NAD(P)+ + 2 H2O in the CCO-CYTOSOL. no name ENZRXN-24052, encoded by PpanFM227S042-3g08628.
- a holo-[acyl-carrier protein] + an octadecenoyl-CoA (n-C18:1CoA) <-> octadecenoyl-[acp] + CoA in the CCO-CYTOSOL. [ACP]acetyltransferase, encoded by PpanFM227S019-1g05422.
- octadecenoyl-[acp] + H2O -> a holo-[acyl-carrier protein] + cis-2-octadecenoate in the CCO-CYTOSOL. acyl-ACP-hydrolase, encoded by PpanFM227S019-1g05422.
- a holo-[acyl-carrier protein] + heptanoyl-CoA <-> heptanoyl-[acp] + CoA in the CCO-CYTOSOL. [ACP]acetyltransferase, encoded by PpanFM227S019-1g05422.
- heptanoyl-[acp] + H2O -> a holo-[acyl-carrier protein] + heptanoate in the CCO-CYTOSOL. acyl-ACP-hydrolase, encoded by PpanFM227S019-1g05422.
- a holo-[acyl-carrier protein] + decanoyl-CoA <-> CoA + a decanoyl-[acp] in the CCO-CYTOSOL. [ACP]acetyltransferase, encoded by PpanFM227S019-1g05422.
- a decanoyl-[acp] + NADP+ <-> NADPH + a (2E)-dec-2-enoyl-[acp] in the CCO-CYTOSOL. enoyl-ACP reductase, encoded by PpanFM227S019-1g05422.
- a (3R)-3-hydroxydecanoyl-[acp] <-> a (2E)-dec-2-enoyl-[acp] + H2O in the CCO-CYTOSOL. 3-hydroxypalmitoyl-[acyl-carrier-protein] dehydratase, encoded by PpanFM227S019-1g05422.
- a decanoyl-[acp] + a malonyl-[acp] -> a 3-oxo-dodecanoyl-[acp] + a holo-[acyl-carrier protein] + CO2 in the CCO-CYTOSOL. 3-oxoacyl-[acyl-carrier-protein] synthase, encoded by PpanFM227S019-1g05420 or PpanFM227S019-1g05421.
- a 3-oxo-dodecanoyl-[acp] + NADPH <-> NADP+ + a (3R)-3-hydroxydodecanoyl-[acp] in the CCO-CYTOSOL. 3-oxoacyl-[acyl-carrier-protein] reductase, encoded by PpanFM227S019-1g05420 or PpanFM227S019-1g05421.
- a (3R)-3-hydroxydodecanoyl-[acp] <-> a (2E)-dodec-2-enoyl-[acp] + H2O in the CCO-CYTOSOL. 3-hydroxypalmitoyl-[acyl-carrier-protein] dehydratase, encoded by PpanFM227S019-1g05422.
- a dodecanoyl-[acp] + NADP+ <-> a (2E)-dodec-2-enoyl-[acp] + NADPH in the CCO-CYTOSOL. enoyl-ACP reductase, encoded by PpanFM227S019-1g05422.
- acetyl-CoA + a holo-[acyl-carrier protein] + malonyl-CoA + 5 NADPH + 7 H+ + S-adenosyl-L-methionine -> S-adenosyl-L-homocysteine + CO2 + CoA + (5E,7E,9E,11E,13E)-3,7,11,13-tetramethylpentadeca-5,7,9,11,13-pentaene-2,4-dioyl-[acp] + 5 NADP+ + 5 H2O in the CCO-CYTOSOL. fusaridione synthetase, encoded by PpanFM227S075-1g10945.
- a [protein]-L-arginine + S-adenosyl-L-methionine <-> S-adenosyl-L-homocysteine + H+ + [protein]-N5-methyl-L-arginine in the CCO-CYTOSOL. no name ENZRXN-24034, encoded by PpanFM227S018-2g05331.
- [protein]-Nomega-methyl-L-arginine + S-adenosyl-L-methionine <-> S-adenosyl-L-homocysteine + H+ + [protein]-Nomega,Nomega-dimethyl-L-arginine in the CCO-CYTOSOL. no name ENZRXN-24036, encoded by PpanFM227S036-2g07997.
- S-adenosyl-L-homocysteine + H2O -> adenosine + L-homocysteine in the CCO-CYTOSOL. no name ENZRXN-12143, encoded by PpanFM227S016-2g04917.
- adenosine + ATP -> ADP + AMP + H+ in the CCO-CYTOSOL. no name ENZRXN-12208, encoded by PpanFM227S001-2g00276.
- adenosine + phosphate <-> adenine + alpha-D-ribose-1-phosphate in the CCO-CYTOSOL. no name ADENPHOSPHOR-ENZRXN, encoded by PpanFM227S065-1g10401.
- 5'-deoxyadenosine + phosphate <-> adenine + 5-deoxy-alpha-ribose 1-phosphate in the CCO-CYTOSOL. no name RXN-14304, encoded by PpanFM227S064-1g10321.
- adenine + H+ + H2O -> ammonium + hypoxanthine in the CCO-CYTOSOL. no name ENZRXN0-2583, encoded by PpanFM227S008-2g03044.
- hypoxanthine + 5-phospho-alpha-D-ribose 1-diphosphate -> IMP + diphosphate in the CCO-CYTOSOL. no name ENZRXN-3182, encoded by PpanFM227S003-2g01001.
- ITP + H2O <-> IMP + diphosphate + H+ in the CCO-CYTOSOL. no name ENZRXN0-7315, encoded by PpanFM227S002-1g00608.
- IMP + H2O -> inosine + phosphate in the CCO-CYTOSOL. no name ENZRXN0-6260, encoded by PpanFM227S013-1g04319.
- inosine + phosphate -> hypoxanthine + alpha-D-ribose-1-phosphate in the CCO-CYTOSOL. no name INOPHOSPHOR-ENZRXN, encoded by PpanFM227S065-1g10401.
- 2'-deoxyinosine + phosphate <-> 2-deoxy-alpha-D-ribose 1-phosphate + hypoxanthine in the CCO-CYTOSOL. no name ENZRXN66-19816, encoded by PpanFM227S065-1g10401.
- phosphate + a purine 2'-deoxyribonucleoside <-> 2-deoxy-alpha-D-ribose 1-phosphate + a purine base in the CCO-CYTOSOL. no name RXN-14029, encoded by PpanFM227S065-1g10401.
- phosphate + thymidine <-> 2-deoxy-alpha-D-ribose 1-phosphate + thymine in the CCO-CYTOSOL. no name THYM-PHOSPH-ENZRXN, encoded by PpanFM227S065-1g10401.
- 2'-deoxyguanosine + phosphate <-> 2-deoxy-alpha-D-ribose 1-phosphate + guanine in the CCO-CYTOSOL. no name ENZRXN66-19818, encoded by PpanFM227S065-1g10401.
- guanine + 5-phospho-alpha-D-ribose 1-diphosphate -> GMP + diphosphate in the CCO-CYTOSOL. no name ENZRXN-17849, encoded by PpanFM227S003-2g01001.
- ATP + GMP -> ADP + GDP in the CCO-CYTOSOL. no name ENZRXN3O-103, encoded by PpanFM227S023-1g06257 or PpanFM227S055-2g09720.
- GDP + H2O <-> GMP + H+ + phosphate in the CCO-CYTOSOL. no name ENZRXN-21414, encoded by PpanFM227S013-1g04228.
- dADP + GDP <-> dATP + GMP in the CCO-CYTOSOL. guanylate kinase, encoded by PpanFM227S023-1g06257.
- dATP -> diphosphate + 3apos,5apos-cyclic dAMP in the CCO-CYTOSOL. ATP diphosphate-lyase (cyclizing; 3apos,5apos-cyclic-AMP-forming), encoded by PpanFM227S027-2g06881.
- H2O + 3apos,5apos-cyclic dAMP -> dAMP in the CCO-CYTOSOL. 35-cyclic nucleotide phosphodiesterase, encoded by PpanFM227S007-1g02492.
- ATP + dAMP -> ADP + dADP in the CCO-CYTOSOL. no name ENZRXN-21475, encoded by PpanFM227S063-1g10241.
- ATP + dADP -> ADP + dATP in the CCO-CYTOSOL. no name ENZRXNQT-7446, encoded by PpanFM227S001-2g00438.
- dATP + H2O <-> dAMP + diphosphate + H+ in the CCO-CYTOSOL. no name ENZRXN0-442, encoded by PpanFM227S002-1g00608.
- 2'-deoxyadenosine + UTP <-> dAMP + H+ + UDP in the CCO-CYTOSOL. no name ENZRXN-21353, no gene assigned.
- dAMP + H2O -> 2'-deoxyadenosine + phosphate in the CCO-CYTOSOL. no name ENZRXN0-7737, encoded by PpanFM227S119-1g11984 or PpanFM227S119-1g11985.
- 2'-deoxyadenosine + H+ + H2O -> ammonium + 2'-deoxyinosine in the CCO-CYTOSOL. no name ADDALT-ENZRXN, encoded by PpanFM227S008-2g03044.
- 2'-deoxyadenosine + phosphate -> adenine + 2-deoxy-alpha-D-ribose 1-phosphate in the CCO-CYTOSOL. no name DEOXYADENPHOSPHOR-ENZRXN, encoded by PpanFM227S065-1g10401.
- adenine + 5-phospho-alpha-D-ribose 1-diphosphate -> AMP + diphosphate in the CCO-CYTOSOL. no name ENZRXN3O-1487, encoded by PpanFM227S035-1g07854.
- ATP + 2'-deoxyadenosine -> ADP + dAMP + H+ in the CCO-CYTOSOL. no name ENZRXN-21345, no gene assigned.
- 0.7811 dAMP + 0.7506 dCMP + 0.7506 dGMP + 0.7811 dTMP -> part of biomass in the CCO-CYTOSOL. DNA formation (mmol/g), no gene assigned.
- 0.04 part of biomass + 0.25 part of biomass + 0.0001 part of biomass + 0.01 part of biomass + 0.035 part of biomass + 0.45 part of biomass + 0.08 part of biomass + 104 H2O -> biomass in the CCO-CYTOSOL. biomass formation, no gene assigned.
- GMP + H2O -> guanosine + phosphate in the CCO-CYTOSOL. no name ENZRXN-17019, encoded by PpanFM227S119-1g11984 or PpanFM227S119-1g11985.
- ATP + guanosine -> ADP + GMP + H+ in the CCO-CYTOSOL. no name ENZRXN-12187, encoded by PpanFM227S001-2g00276.
- 0.79 AMP + 7.44 ATP + 0.61 CMP + 0.89 GMP + 0.81 UMP -> part of biomass in the CCO-CYTOSOL. RNA formation (mmol/g), no gene assigned.
- guanosine + phosphate -> guanine + alpha-D-ribose-1-phosphate in the CCO-CYTOSOL. no name ENZRXN-15806, encoded by PpanFM227S065-1g10401.
- a guanine34 in tRNA + queuine <-> guanine + a queuosine34 in tRNA in the CCO-CYTOSOL. no name QUEUOSINE-TRNA-RIBOSYLTRANSFERASE-RXN, encoded by PpanFM227S003-4g01059.
- guanine + H+ + H2O -> ammonium + xanthine in the CCO-CYTOSOL. no name ENZRXN-13971, encoded by PpanFM227S072-2g10787.
- oxygen + H2O + xanthine -> hydrogen peroxide + urate in the CCO-CYTOSOL. no name ENZRXN-17004, encoded by PpanFM227S020-3g05722.
- oxygen + urate + H2O -> 5-hydroxyisourate + hydrogen peroxide in the CCO-CYTOSOL. no name ENZRXN-3328, encoded by PpanFM227S083-3g11240.
- NAD+ + H2O + xanthine <-> NADH + H+ + urate in the CCO-CYTOSOL. no name ENZRXN-17934, encoded by PpanFM227S020-3g05722.
- 5-phospho-alpha-D-ribose 1-diphosphate + xanthine -> diphosphate + XMP in the CCO-CYTOSOL. no name XANPRIBOSYLTRAN-ENZRXN, encoded by PpanFM227S003-2g01001.
- H2O + XMP -> phosphate + xanthosine in the CCO-CYTOSOL. no name ENZRXN66-18857, encoded by PpanFM227S119-1g11985.
- phosphate + xanthosine -> alpha-D-ribose-1-phosphate + xanthine in the CCO-CYTOSOL. no name ENZRXN-1424, encoded by PpanFM227S065-1g10401.
- phosphate + a purine ribonucleoside <-> a purine base + alpha-D-ribose-1-phosphate in the CCO-CYTOSOL. no name PNP-ENZRXN, encoded by PpanFM227S065-1g10401.
- alpha-D-ribose-1-phosphate <-> D-ribose 5-phosphate in the CCO-CYTOSOL. no name ENZRXN66-19815, encoded by PpanFM227S054-3g09634.
- ATP + D-ribose 5-phosphate <-> AMP + H+ + 5-phospho-alpha-D-ribose 1-diphosphate in the CCO-CYTOSOL. no name ENZRXN66-5784, encoded by PpanFM227S020-1g05657 or PpanFM227S020-1g05658 or PpanFM227S012-1g04120 or PpanFM227S045-2g08834.
- L-glutamine + 5-phospho-alpha-D-ribose 1-diphosphate + H2O -> 5-phospho-beta-D-ribosylamine + L-glutamate + diphosphate in the CCO-CYTOSOL. no name PRPPAMIDOTRANS-ENZRXN, encoded by PpanFM227S002-1g00846.
- 5-phospho-beta-D-ribosylamine + ATP + glycine -> N1-(5-phospho-beta-D-ribosyl)glycinamide + ADP + H+ + phosphate in the CCO-CYTOSOL. no name ENZRXN3O-1656, encoded by PpanFM227S012-1g03942.
- N1-(5-phospho-beta-D-ribosyl)glycinamide + an N10-formyl-tetrahydrofolate -> N2-formyl-N1-(5-phospho-beta-D-ribosyl)glycinamide + tetrahydropteroyl mono-L-glutamate in the CCO-CYTOSOL. 10-formyltetrahydrofolate:5apos-phosphoribosylglycinamide formyltransferase, encoded by PpanFM227S082-2g11225.
- N2-formyl-N1-(5-phospho-beta-D-ribosyl)glycinamide + ATP + L-glutamine + H2O -> 2-(formamido)-N1-(5-phospho-beta-D-ribosyl)acetamidine + ADP + L-glutamate + H+ + phosphate in the CCO-CYTOSOL. no name ENZRXN66-2185, encoded by PpanFM227S001-2g00122.
- 2-(formamido)-N1-(5-phospho-beta-D-ribosyl)acetamidine + ATP -> 5-amino-1-(5-phospho-beta-D-ribosyl)imidazole + ADP + H+ + phosphate in the CCO-CYTOSOL. no name AIRS-ENZRXN, encoded by PpanFM227S012-1g03942.
- 5-amino-1-(5-phospho-beta-D-ribosyl)imidazole + CO2 -> 5-amino-1-(5-phospho-D-ribosyl)imidazole-4-carboxylate + 2 H+ in the CCO-CYTOSOL. no name ENZRXN66-155, encoded by PpanFM227S011-2g03652.
- ATP + L-aspartate + 5-amino-1-(5-phospho-D-ribosyl)imidazole-4-carboxylate -> ADP + H+ + 5'-phosphoribosyl-4-(N-succinocarboxamide)-5-aminoimidazole + phosphate in the CCO-CYTOSOL. no name ENZRXN-787, encoded by PpanFM227S005-2g01770.
- 5'-phosphoribosyl-4-(N-succinocarboxamide)-5-aminoimidazole -> 5-amino-1-(5-phospho-D-ribosyl)imidazole-4-carboxamide + fumarate in the CCO-CYTOSOL. no name ENZRXN-788, encoded by PpanFM227S107-2g11844.
- 5-formamido-1-(5-phospho-D-ribosyl)-imidazole-4-carboxamide + tetrahydropteroyl mono-L-glutamate <-> 5-amino-1-(5-phospho-D-ribosyl)imidazole-4-carboxamide + an N10-formyl-tetrahydrofolate in the CCO-CYTOSOL. 10-formyltetrahydrofolate:5apos-phosphoribosyl-5-amino-4-imidazolecarboxamide formyltransferase, encoded by PpanFM227S004-1g01548.
- 5-amino-1-(5-phospho-D-ribosyl)imidazole-4-carboxamide + an N10-formyl-tetrahydrofolate -> 5-formamido-1-(5-phospho-D-ribosyl)-imidazole-4-carboxamide + a tetrahydrofolate in the CCO-CYTOSOL. 5-aminoimidazole-4-carboxamide ribonucleotide transformylase, encoded by PpanFM227S004-1g01548.
- 5-formamido-1-(5-phospho-D-ribosyl)-imidazole-4-carboxamide -> IMP + H2O in the CCO-CYTOSOL. no name ENZRXN3O-1467, encoded by PpanFM227S004-1g01548.
- IMP + NAD+ + H2O <-> NADH + H+ + XMP in the CCO-CYTOSOL. no name ENZRXN-3183, encoded by PpanFM227S014-1g04380.
- ATP + L-glutamine + H2O + XMP -> AMP + L-glutamate + GMP + diphosphate + 2 H+ in the CCO-CYTOSOL. no name GMP-SYN-GLUT-ENZRXN, encoded by PpanFM227S012-1g03989.
- ATP + L-glutamate + isopropylamine -> ADP + gamma-glutamyl-isopropylamide + H+ + phosphate in the CCO-CYTOSOL. no name ENZRXN-14452, encoded by PpanFM227S002-1g00810 or PpanFM227S013-1g04237.
- L-glutamate + 2-oxo-3-phenylpropanoate <-> 2-oxoglutarate + L-phenylalanine in the CCO-CYTOSOL. no name PHEAMINOTRANS-ENZRXN, encoded by PpanFM227S075-1g10933.
- 2-oxoglutarate + ammonia + NADPH -> L-glutamate + NADP+ + H2O in the CCO-CYTOSOL. L-glutamate:NADP+ oxidoreductase (deaminating), encoded by PpanFM227S002-1g00758 or PpanFM227S002-1g00759.
- 2-oxoglutarate + an aromatic amino acid <-> an aromatic oxo-acid + L-glutamate in the CCO-CYTOSOL. no name ENZRXN-20453, encoded by PpanFM227S027-2g06914.
- ATP + L-glutamate + tetrahydropteroyl mono-L-glutamate -> ADP + phosphate + a tetrahydrofolate in the CCO-CYTOSOL. folylpolyglutamate synthetase, encoded by PpanFM227S003-4g01171.
- ATP + formate + a tetrahydrofolate -> ADP + an N10-formyl-tetrahydrofolate + phosphate in the CCO-CYTOSOL. no name ENZRXN-8882, encoded by PpanFM227S049-1g09232.
- an N10-formyl-tetrahydrofolate + H2O -> formate + H+ + a tetrahydrofolate in the CCO-CYTOSOL. 10-formyltetrahydrofolate amidohydrolase, encoded by PpanFM227S041-2g08535.
- oxalate + H+ <-> CO2 + formate in the CCO-CYTOSOL. no name ENZRXN-18663, encoded by PpanFM227S021-1g05871.
- formate + NAD+ -> CO2 + NADH in the CCO-CYTOSOL. formate:NAD+ oxidoreductase, encoded by PpanFM227S065-1g10361.
- CTP + formate + H+ -> CO2 + dCTP + H2O in the CCO-CYTOSOL. no name ENZRXN0-783, no gene assigned.
- dCTP + H2O -> dCMP + diphosphate + H+ in the CCO-CYTOSOL. no name ENZRXN0-6213, encoded by PpanFM227S002-1g00608.
- dCMP + H2O -> 2'-deoxycytidine + phosphate in the CCO-CYTOSOL. no name ENZRXN0-6430, encoded by PpanFM227S119-1g11984 or PpanFM227S119-1g11985.
- 2'-deoxycytidine + H+ + H2O -> ammonium + 2'-deoxyuridine in the CCO-CYTOSOL. no name ENZRXN66-337, encoded by PpanFM227S023-1g06222.
- ATP + dCMP -> ADP + dCDP in the CCO-CYTOSOL. no name ENZRXN-21269, encoded by PpanFM227S032-1g07494.
- ATP + dCDP -> ADP + dCTP in the CCO-CYTOSOL. no name ENZRXN66-2242, encoded by PpanFM227S001-2g00438.
- dCMP + H+ + H2O -> ammonium + dUMP in the CCO-CYTOSOL. no name ENZRXN3O-1203, encoded by PpanFM227S035-1g07891.
- dUMP + a 5,10-methylene-tetrahydrofolate -> a 7,8-dihydrofolate + dTMP in the CCO-CYTOSOL. no name ENZRXN-9564, encoded by PpanFM227S003-4g01060.
- an oxidized electron acceptor + GTP + a 5,10-methylene-tetrahydrofolate + taurine + H2O + a uridine in tRNA <-> a 7,8-dihydrofolate + a reduced electron acceptor + GDP + 2 H+ + phosphate + a 5-taurinomethyluridine in tRNA in the CCO-CYTOSOL. no name ENZRXN-23989, encoded by PpanFM227S065-1g10367 and PpanFM227S002-2g00963.
- a 7,8-dihydrofolate + NADPH + H+ -> NADP+ + a tetrahydrofolate in the CCO-CYTOSOL. no name ENZRXN-23144, encoded by PpanFM227S003-4g01060.
- L-serine + a tetrahydrofolate <-> glycine + a 5,10-methylene-tetrahydrofolate + H2O in the CCO-CYTOSOL. no name ENZRXN3O-1420, encoded by PpanFM227S010-9g03576 or PpanFM227S057-1g09839.
- glycine + a 5,10-methylene-tetrahydrofolate + H2O <-> L-serine + tetrahydropteroyl mono-L-glutamate in the CCO-CYTOSOL. 5,10-methylenetetrahydrofolate:glycine hydroxymethyltransferase, encoded by PpanFM227S010-9g03574 or PpanFM227S010-9g03575 or PpanFM227S010-9g03576 or PpanFM227S057-1g09839.
- NADP+ + L-serine -> 2-aminomalonate semialdehyde + NADPH + H+ in the CCO-CYTOSOL. no name ENZRXN0-3062, encoded by PpanFM227S068-1g10538.
- L-serine -> ammonium + pyruvate in the CCO-CYTOSOL. no name _4.3.1.17-RXN, encoded by PpanFM227S075-1g10931.
- 2-oxobutanoate + H+ + pyruvate -> (S)-2-aceto-2-hydroxybutanoate + CO2 in the CCO-CYTOSOL. 2-aceto-2-hydroxy-butyrate synthase, encoded by PpanFM227S008-2g02984 and PpanFM227S004-1g01626.
- (S)-2-aceto-2-hydroxybutanoate + NADPH + H+ -> (R)-2,3-dihydroxy-3-methylpentanoate + NADP+ in the CCO-CYTOSOL. no name ACETOOHBUTREDUCTOISOM-ENZRXN, encoded by PpanFM227S012-1g04009 or PpanFM227S012-1g04010.
- (R)-2,3-dihydroxy-3-methylpentanoate -> (S)-3-methyl-2-oxopentanoate + H2O in the CCO-CYTOSOL. 2,3-Dihydroxy-3-methylvalerate dehydratase, no gene assigned.
- (S)-3-methyl-2-oxopentanoate + CoA + NAD+ <-> 2-methylbutanoyl-CoA + CO2 + NADH in the CCO-CYTOSOL. (S)-3-methyl-2-oxopentanoate dehydrogenase (acylating), encoded by PpanFM227S027-2g06840 and PpanFM227S074-1g10910 and PpanFM227S038-1g08193 and PpanFM227S064-1g10307.
- 2-methylbutanoyl-CoA + an oxidized electron-transfer flavoprotein + H+ <-> (E)-2-methylcrotonoyl-CoA + a reduced electron-transfer flavoprotein in the CCO-CYTOSOL. no name ENZRXN-13085, encoded by PpanFM227S007-1g02688.
- (2S,3S)-3-hydroxy-2-methylbutanoyl-CoA <-> (E)-2-methylcrotonoyl-CoA + H2O in the CCO-CYTOSOL. Tiglyl-CoA hydratase, encoded by PpanFM227S082-2g11216.
- 2-methylbutanoyl-CoA + an oxidized electron acceptor <-> (E)-2-methylcrotonoyl-CoA + a reduced electron acceptor in the CCO-CYTOSOL. Branched-chain acyl-CoA dehydrogenase, encoded by PpanFM227S001-2g00101.
- echinenone + a reduced electron acceptor + oxygen -> an oxidized electron acceptor + 3-hydroxyechinenone + H2O in the CCO-CYTOSOL. no name ENZRXN-13030, encoded by PpanFM227S064-1g10329.
- an oxidized electron acceptor + beta-cyclopiazonate -> alpha-cyclopiazonate + a reduced electron acceptor in the CCO-CYTOSOL. no name ENZRXN-23123, encoded by PpanFM227S005-2g02096.
- alpha-cyclopiazonate + NAD(P)H + oxygen + H+ -> 2-oxocyclopiazonate + NAD(P)+ + H2O in the CCO-CYTOSOL. no name ENZRXN-23126, encoded by PpanFM227S006-2g02208 or PpanFM227S032-2g07581 or PpanFM227S032-2g07586 or PpanFM227S080-1g11136.
- gliotoxin + NAD(P)H + H+ <-> dithiolgliotoxin + NAD(P)+ in the CCO-CYTOSOL. no name RXN-16208, encoded by unknown gene.
- dithiolgliotoxin + S-adenosyl-L-methionine -> S-adenosyl-L-homocysteine + mono(methylthio)gliotoxin + H+ in the CCO-CYTOSOL. no name ENZRXN-23429, encoded by PpanFM227S005-2g02045.
- S-adenosyl-L-homocysteine + H2O <-> ammonium + S-Inosyl-L-homocysteine in the CCO-CYTOSOL. no name ENZRXN-18575, encoded by PpanFM227S013-1g04330.
- [protein]-Nomega-methyl-L-arginine + S-adenosyl-L-methionine <-> S-adenosyl-L-homocysteine + H+ + [protein]-Nomega,N'omega-dimethyl-L-arginine in the CCO-CYTOSOL. no name ENZRXN-24039, encoded by PpanFM227S015-1g04646.
- mono(methylthio)gliotoxin + S-adenosyl-L-methionine -> S-adenosyl-L-homocysteine + bis(methylthio)gliotoxin + H+ in the CCO-CYTOSOL. no name ENZRXN-23430, encoded by PpanFM227S005-2g02045.
- aurachin C + NAD(P)H + oxygen + H+ <-> 4-hydroxy-2-methyl-3-oxo-4-farnesyl-3,4-dihydroquinoline-1-oxide + NAD(P)+ + H2O in the CCO-CYTOSOL. no name ENZRXN-22298, encoded by PpanFM227S006-2g02354.
- NAD(P)+ + a sugar alcohol <-> an aldose + NAD(P)H + H+ in the CCO-CYTOSOL. no name ALDEHYDE-REDUCTASE-RXN, encoded by PpanFM227S016-2g04958 or PpanFM227S021-2g05937 or PpanFM227S059-1g10012.
- nitroglycerin + NAD(P)H -> 1,2-dinitroglycerol + NAD(P)+ + nitrite in the CCO-CYTOSOL. no name ENZRXN-22462, encoded by PpanFM227S020-3g05739.
- a 5,6-dihydrouracil16 in tRNA + NAD(P)+ <-> NAD(P)H + H+ + a uracil16 in tRNA in the CCO-CYTOSOL. no name ENZRXN-19303, encoded by PpanFM227S030-2g07302.
- 3 NAD(P)H + nitrite + 5 H+ -> ammonium + 3 NAD(P)+ + 2 H2O in the CCO-CYTOSOL. no name ENZRXN-13241, encoded by PpanFM227S017-3g05180.
- a 3beta-hydroxy-4alpha-carboxysteroid + NAD(P)+ <-> a 3-oxosteroid + CO2 + NAD(P)H in the CCO-CYTOSOL. no name RXN-13926, encoded by PpanFM227S043-1g08675.
- a 3beta-hydroxysteroid + NADP+ <-> a 3-oxosteroid + NADPH + H+ in the CCO-CYTOSOL. no name RXN-13686, encoded by PpanFM227S020-3g05754.
- fumiquinazoline F + NAD(P)H + oxygen + 2 H+ -> fumiquinazoline F-indoline-3'-ol + NAD(P)+ + H2O in the CCO-CYTOSOL. no name ENZRXN-23804, encoded by PpanFM227S023-3g06379.
- (5Z)-(15S)-11-alpha-hydroxy-9,15-dioxoprostanoate + NAD(P)+ <-> 15-dehydro-prostaglandin E2 + NAD(P)H + H+ in the CCO-CYTOSOL. no name _15-OXOPROSTAGLANDIN-13-REDUCTASE-RXN, encoded by PpanFM227S008-2g02909 or PpanFM227S049-1g09214.
- 3-oxo-icosatetraenoyl-CoA + NAD(P)H + H+ -> (8Z,11Z,14Z,17Z)-3-hydroxy-icosa-8,11,14,17-tetraenoyl-CoA + NAD(P)+ in the CCO-CYTOSOL. no name RXN-16020, encoded by PpanFM227S030-2g07296.
- NAD(P)+ + xylitol <-> aldehydo-D-xylose + NAD(P)H + H+ in the CCO-CYTOSOL. no name ENZRXN-17602, encoded by PpanFM227S018-3g05410.
- cyclo(L-Phe-L-Ser) + 2 NAD(P)H + 2 oxygen + 2 H+ -> 3-benzyl-3,6-dihydroxy-6-(hydroxymethyl)-diketopiperazine + 2 NAD(P)+ + 2 H2O in the CCO-CYTOSOL. cyclo(L-Phe-L-Ser) monooxygenase, encoded by PpanFM227S001-2g00480 or PpanFM227S066-1g10425.
- 3-benzyl-3,6-dihydroxy-6-(hydroxymethyl)-diketopiperazine + 2 glutathione -> 3-benzyl-3,6 -bis(glutathione)- 6-(hydroxymethyl)-diketopiperazine + 2 H2O in the CCO-CYTOSOL. 3-benzyl-3,6-dihydroxy-6-(hydroxymethyl)-diketopiperazine glutathione S-transferase, encoded by PpanFM227S066-1g10423.
- 3-benzyl-3,6 -bis(glutathione)- 6-(hydroxymethyl)-diketopiperazine -> 2 5-oxo-L-proline + 3-benzyl-3,6 -bis(cysteinylglycine)- 6-(hydroxymethyl)-diketopiperazine in the CCO-CYTOSOL. 3-benzyl-3,6 -bis(glutathione)- 6-(hydroxymethyl)-diketopiperazine gamma-glutamyltransferase, encoded by PpanFM227S066-1g10419.
- 5-oxo-L-proline + ATP + 2 H2O -> ADP + L-glutamate + H+ + phosphate in the CCO-CYTOSOL. no name ENZRXN-10245, encoded by PpanFM227S010-9g03623 or PpanFM227S047-1g09036 or PpanFM227S119-1g11981.
- 2-oxoglutarate + 3-sulfinoalanine <-> 3-sulfinopyruvate + L-glutamate in the CCO-CYTOSOL. no name ENZRXN-9021, encoded by PpanFM227S004-1g01510.
- 2-oxoglutarate + L-kynurenine <-> 4-(2-aminophenyl)-2,4-dioxobutanoate + L-glutamate in the CCO-CYTOSOL. no name ENZRXN66-5319, encoded by PpanFM227S006-2g02298.
- 2-oxoglutarate + L-leucine <-> 4-methyl-2-oxopentanoate + L-glutamate in the CCO-CYTOSOL. no name LEUAMINOTRANS-ENZRXN, encoded by PpanFM227S028-1g06994 or PpanFM227S004-1g01383.
- (R)-2-hydroxy-4-methylpentanoate + NADP+ <-> 4-methyl-2-oxopentanoate + NADPH + H+ in the CCO-CYTOSOL. no name ENZRXN-24658, encoded by PpanFM227S019-4g05601.
- 4-methyl-2-oxopentanoate + CoA + NAD+ -> CO2 + isovaleryl-CoA + NADH in the CCO-CYTOSOL. 4-methyl-2-oxopentanoate dehydrogenase (acylating), encoded by PpanFM227S064-1g10307 and PpanFM227S038-1g08193 and PpanFM227S074-1g10910 and PpanFM227S027-2g06840.
- FAD + isovaleryl-CoA + H+ <-> 3-methylcrotonyl-CoA + FADH2 in the CCO-CYTOSOL. no name RXN-14264, encoded by PpanFM227S001-2g00101.
- 3-methylcrotonyl-CoA + ATP + hydrogencarbonate -> ADP + H+ + phosphate + 3-methylglutaconyl-CoA in the CCO-CYTOSOL. no name ENZRXN-10221, encoded by (PpanFM227S046-1g08935 or PpanFM227S001-2g00096) and PpanFM227S001-2g00102.
- (S)-3-hydroxy-3-methylglutaryl-CoA <-> 3-methylglutaconyl-CoA + H2O in the CCO-CYTOSOL. no name ENZRXN-23228, encoded by PpanFM227S008-2g02944.
- N5-hydroxy-L-ornithine + 3-methylglutaconyl-CoA -> CoA + methylglutaconyl hydroxy ornithine in the CCO-CYTOSOL. hydroxy ornithine acylase, encoded by PpanFM227S016-2g04844.
- an oxidized electron-transfer flavoprotein + isovaleryl-CoA + H+ -> 3-methylcrotonyl-CoA + a reduced electron-transfer flavoprotein in the CCO-CYTOSOL. no name ENZRXN-12263, encoded by PpanFM227S001-2g00101.
- an oxidized electron-transfer flavoprotein + a medium-chain 2,3,4-saturated fatty acyl CoA + H+ <-> a reduced electron-transfer flavoprotein + a medium-chain trans-2,3-dehydroacyl-CoA in the CCO-CYTOSOL. no name ENZRXN-20452, encoded by PpanFM227S092-1g11533.
- an oxidized electron-transfer flavoprotein + H+ + a short-chain 2,3,4-saturated fatty acyl CoA <-> a reduced electron-transfer flavoprotein + a short-chain trans-2,3-dehydroacyl-CoA in the CCO-CYTOSOL. no name ENZRXN-20455, encoded by PpanFM227S046-1g08934.
- an oxidized electron-transfer flavoprotein + a long-chain 2,3,4-saturated fatty acyl CoA + H+ <-> a reduced electron-transfer flavoprotein + a long-chain trans-2,3-dehydroacyl-CoA in the CCO-CYTOSOL. no name ENZRXN66-687, encoded by PpanFM227S003-4g01241 or PpanFM227S039-2g08303 or PpanFM227S092-1g11533.
- an oxidized electron-transfer flavoprotein + glutaryl-CoA + 2 H+ <-> CO2 + crotonyl-CoA + a reduced electron-transfer flavoprotein in the CCO-CYTOSOL. no name ENZRXN-5541, encoded by PpanFM227S034-2g07790.
- (S)-3-hydroxybutanoyl-CoA <-> crotonyl-CoA + H2O in the CCO-CYTOSOL. (S)-3-hydroxybutanoyl-CoA dehydrogenase, encoded by PpanFM227S082-2g11216.
- a reduced electron-transfer flavoprotein + a ubiquinone <-> an oxidized electron-transfer flavoprotein + H+ + an ubiquinol in the CCO-CYTOSOL. no name ENZRXN66-963, encoded by PpanFM227S008-2g03049.
- an oxidized electron-transfer flavoprotein + H+ + myristoyl-CoA -> 2-trans-tetradecenoyl-CoA + a reduced electron-transfer flavoprotein in the CCO-CYTOSOL. no name ENZRXN-21370, encoded by PpanFM227S003-4g01241 or PpanFM227S039-2g08303 or PpanFM227S092-1g11533.
- 2-trans-tetradecenoyl-CoA + H2O -> (S)-3-hydroxytetradecanoyl-CoA in the CCO-CYTOSOL. trans-tetradec-2-enoyl-CoA hydratase, encoded by PpanFM227S050-2g09289 or PpanFM227S082-2g11216.
- (S)-3-hydroxytetradecanoyl-CoA + NAD+ -> 3-oxo-myristoyl-CoA + NADH + H+ in the CCO-CYTOSOL. no name RXN-12507, encoded by PpanFM227S003-4g01095.
- CoA + 3-oxo-myristoyl-CoA -> acetyl-CoA + lauroyl-CoA in the CCO-CYTOSOL. lauroyl-CoA acetyl-CoA acyltransferase, encoded by PpanFM227S005-2g02015 or PpanFM227S017-2g05019.
- (S)-malyl-CoA <-> acetyl-CoA + glyoxylate in the CCO-CYTOSOL. no name ENZRXN-18765, encoded by PpanFM227S011-2g03814.
- acetyl-CoA + ATP + a cytidine34 in [elongator tRNAmet] + H2O <-> ADP + CoA + an N4-acetylcytidine34 in [elongator tRNAmet] + H+ + phosphate in the CCO-CYTOSOL. no name ENZRXN0-6583, encoded by PpanFM227S010-2g03415.
- acetyl-CoA + spermidine -> CoA + N1-acetylspermidine + H+ in the CCO-CYTOSOL. no name SPERMACTRAN-ENZRXN, encoded by PpanFM227S022-1g05998.
- N1-acetylspermidine + oxygen + H2O -> 3-acetamidopropanal + hydrogen peroxide + putrescine in the CCO-CYTOSOL. no name ENZRXN-15804, encoded by PpanFM227S037-1g08079.
- putrescine + S-adenosyl 3-(methylthio)propylamine -> S-methyl-5'-thioadenosine + H+ + spermidine in the CCO-CYTOSOL. no name ENZRXN-11900, encoded by PpanFM227S017-3g05073.
- S-methyl-5'-thioadenosine + H+ + H2O -> S-methyl-5'-thioinosine + ammonium in the CCO-CYTOSOL. no name ENZRXN-18576, encoded by PpanFM227S013-1g04330.
- S-methyl-5'-thioadenosine + phosphate -> adenine + S-methyl-5-thio-alpha-D-ribose 1-phosphate in the CCO-CYTOSOL. no name ENZRXN-1482, encoded by PpanFM227S064-1g10320 or PpanFM227S064-1g10321.
- S-methyl-5-thio-alpha-D-ribose 1-phosphate -> 5-methylthioribulose 1-phosphate in the CCO-CYTOSOL. no name ENZRXN-1502, encoded by PpanFM227S031-1g07369.
- 5-methylthioribulose 1-phosphate -> 5-(methylthio)-2,3-dioxopentyl 1-phosphate + H2O in the CCO-CYTOSOL. no name ENZRXN8J2-1924, encoded by PpanFM227S011-2g03843.
- 5-(methylthio)-2,3-dioxopentyl 1-phosphate -> 2-HYDROXY-3-KETO-5-METHYLTHIO-1-PHOSPHOP_CCO-CYTOSOL no name + H+ in the CCO-CYTOSOL. no name ENZRXN-21713, no gene assigned.
- 2-HYDROXY-3-KETO-5-METHYLTHIO-1-PHOSPHOP_CCO-CYTOSOL no name + H2O -> 1,2-dihydroxy-5-(methylthio)pent-1-en-3-one + phosphate in the CCO-CYTOSOL. no name ENZRXN-21714, no gene assigned.
- 1,2-dihydroxy-5-(methylthio)pent-1-en-3-one + oxygen -> 4-(methylthio)-2-oxobutanoate + formate + H+ in the CCO-CYTOSOL. no name ENZRXN-1483, encoded by PpanFM227S002-2g00964.
- 2-oxoglutarate + L-methionine <-> 4-(methylthio)-2-oxobutanoate + L-glutamate in the CCO-CYTOSOL. no name RXN-14147, encoded by PpanFM227S020-3g05761 or PpanFM227S027-2g06914.